A KEGG organism pathway
Organism: Aulosira laxa (Prokaryotes > Bacteria > Cyanobacteriota > Aulosira)
Projected from a reference pathway through KEGG orthologs, so not all of it need apply to this organism.

Reactions
* UDP-glucose <=> UDP-glucuronate. UDP-glucose + H2O + 2 NAD+ <=> UDP-glucuronate + 2 NADH + 2 H+ (R00286, EC 1.1.1.22). Catalysed by UDPglucose 6-dehydrogenase: NIES50_08550.
* Xylitol <=> D-Xylulose. Xylitol + NAD+ <=> D-Xylulose + NADH + H+ (R01896, EC 1.1.1.14). Catalysed by L-iditol 2-dehydrogenase: NIES50_30580, NIES50_42800.
* D-Glucose 1-phosphate => UDP-glucose. UTP + D-Glucose 1-phosphate <=> Diphosphate + UDP-glucose (R00289, EC 2.7.7.9). Catalysed by UTP--glucose-1-phosphate uridylyltransferase: NIES50_40970; UTP---glucose-1-phosphate uridylyltransferase: NIES50_13170.
* D-Glucuronate <=> D-Fructuronate (R01482, EC 5.3.1.12). Catalysed by glucuronate isomerase: NIES50_66380.
* D-Galacturonate <=> D-Tagaturonate (R01983, EC 5.3.1.12). Catalysed by glucuronate isomerase: NIES50_66380.
* 2,5-Dioxopentanoate => 2-Oxoglutarate. 2,5-Dioxopentanoate + NAD+ + H2O <=> 2-Oxoglutarate + NADH + H+ (R11768, EC 1.2.1.-). Catalysed by alpha-ketoglutaric semialdehyde dehydrogenase: NIES50_64300.
* D-Ribulose 5-phosphate <=> D-Xylulose 5-phosphate (R01529, EC 5.1.3.1). Catalysed by ribulose-phosphate 3-epimerase: NIES50_37910.
* D-Ribulose <=> D-Ribulose 5-phosphate. ATP + D-Ribulose <=> ADP + D-Ribulose 5-phosphate (R01526, EC 2.7.1.47). Catalysed by D-ribulokinase: NIES50_14640.

This pathway is Pentose and glucuronate interconversions - Aulosira laxa.
KEGG pathway alax00040
Class: Metabolism > Carbohydrate metabolism
